Organism: Beta vulgaris
Source: MapMan bin assignment (PLAZA 5.0)

Subgroup 1 (17):
EL10Ac3g05188, EL10Ac5g10695, EL10Ac5g10699, EL10Ac7g17272, EL10Ac7g17273, EL10Ac8g19956, EL10Ac8g19958, EL10Ac8g19961, EL10Ac8g19962, EL10Ac8g19963, EL10Ac8g19967, EL10Ac8g19970, EL10Ac8g19971, EL10Ac8g19978, EL10Ac9g20917, EL10Ac9g21167, EL10Ac9g22890

Subgroup 2 (17):
EL10Ac3g06076, EL10Ac9g20720, EL10Ac6g14776, EL10Ac3g06072, EL10Ac8g20159, EL10Ac8g20442, EL10Ac8g18596, EL10Ac3g06074, EL10Ac3g07032, EL10Ac2g04230, EL10Ac4g10371, EL10Ac3g06077, EL10Ac2g04231, EL10Ac3g06075, EL10Ac4g10061, EL10Ac1g00058, EL10Ac9g20765

MapMan bin: Protein modification > phosphorylation > TKL protein kinase superfamily > G-Lectin protein kinase families
Identifier: 18.4.1.24
Parent bin: Protein modification > phosphorylation > TKL protein kinase superfamily
Child terms with annotated genes: Protein modification > phosphorylation > TKL protein kinase superfamily > G-Lectin protein kinase families > protein kinase (SD-1) (17); Protein modification > phosphorylation > TKL protein kinase superfamily > G-Lectin protein kinase families > protein kinase (SD-2) (17)
